# WRKY22 targets

Organism: Arabidopsis thaliana
Source: PlantRegMap
Method: promoter motif matches that lie in conserved elements or pass the FunTFBS conservation filter

Targets with a functional binding site (FunTFBS) (95):
ACA1, AKR4C10, ALG10, AMT1;3, AT1G05700, AT1G07473, AT1G07476, AT1G15530, AT1G19380, AT1G21380, AT1G23560, AT1G25390, AT1G29290, AT1G33840, AT1G34750, AT1G50060, AT1G59960, AT1G59970, AT1G61270, AT1G63230, AT1G69450, AT1G69520, AT1G71200, AT1G72200, AT1G73740,
AT1G74790, AT1G76970, AT1G80450, AT2G21550, AT2G21840, AT2G37780, AT2G37820, AT2G39518, AT3G01760, AT3G03500, AT3G05390, AT3G12020, AT3G23175, AT3G24610, AT3G27400, AT3G46760, AT3G48570, AT3G57760, AT3G59470, AT3G60200, AT3G62120, AT4G10465, AT4G16563, AT4G27852, AT4G28380,
AT5G05230, AT5G07040, AT5G08310, AT5G15870, AT5G16210, AT5G17820, AT5G20045, AT5G54860, CAM2, CAM3, CERK1, CPC, DFR, FBW2, GER1, GER2, GLR2.1, GSO1, HAE, HXK3, IOS1, IWS1, LYK5, MEE39, MIR157c,
mtHsc70-1, NIP3;1, NUDX25, OBE1, OCT2, PSK3, PSY1, RHS19, SOG1, SP1L3, SPPL4, STOP1, TTL4, UPS1, WAVH2, WOX4, WRKY15, WRKY29, WRKY9, ZIP8

Targets with a motif in a conserved element (211):
AT4G24290, AT3G51360, CK1, NGA1, AT3G29034, GCS1, AT1G55450, AT2G28460, psbN, ATMG00150, AT5G42440, NHL3, AT1G52200, AT5G53030, AT2G32600, AT2G34330, AT5G59990, AT3G01920, AT2G28200, LOG4, AT1G44160, WAKL6, AT1G17230, FH8, PUB17,
AT4G16355, AT5G62420, AT4G13500, AT4G16710, EP3, AT2G17036, AT5G44090, AT1G48640, AT4G36500, AT2G43760, AT5G55131, petB, ALPHA DOX2, AT1G64380, AT4G32870, HB24, MED6, AT1G17860, AT3G12977, AT2G23700, AT1G12760, AT3G55840, AT1G23840, AT3G29430, RBL6,
AT5G48370, EXO70C2, AT2G28450, PIP5K3, AT1G12990, AT1G78830, CNX5, AT2G34350, AT5G59270, IDL1, CHX18, SDR5, XT2, AT3G26910, NiaP, AT4G30490, AT2G33950, CSLB01, ISU1, AT3G13525, AT1G30680, MEE16, AT4G20770, AT1G26690, AT1G17850,
AT1G11490, AT5G41170, AT5G52140, AT3G28480, AT3G03000, AT3G49130, ATB' GAMMA, AT2G41120, PLL3, AT5G57230, AT2G07667, SULTR1;1, PLL4, AT5G62150, AT4G38820, PHF1, AT4G02250, AT4G15670, AT1G13550, AT1G51850, AT5G07150, PIRL1, BAK1, AT5G64830, EMB2024,
AT2G28770, AT5G53050, TT8, UVR8, AT2G13665, pEARLI4, MEK1, AT5G23340, AT5G53080, ARFD1A, CIPK13, AT5G41100, UXS6, PROT2, LYK4, NPR4, AT5G53486, AT3G62220, TAS3, PHO2, CYP705A27, AT1G59910, AT5G61560, PLL5, CYP705A6,
NHO1, NIP6;1, CBL6, PDE337, AT1G49032, SUT2, VSR6, AT2G17760, psbH, AT2G30180, WRKY42, AT4G22530, AT3G06142, CRK26, AT4G01380, IDD12, ENGase85A, AT5G25920, G6PD4, TTL3, GLP5, CNGC3, AT5G01890, ZIP2, CPK6,
AT5G07360, rbcL, AT1G05450, AT1G48200, Kin3, AT4G27480, AT3G26440, SCRL3, AT2G30300, SPL1, AT2G03810, PLL2, NAC101, AT2G23200, NAK, NHX4, ATSYTF, AT1G16100, AT2G44220, NAXT1, AT3G22020, NIP5;1, AT4G30640, PYD2, AT3G56410,
AT3G09960, FRU, 3BETAHSD/D1, AT1G13000, GH3.9, MMD1, TO1, P4H5, AAE18, AT1G55460, EXPA8, LURP1, AT2G47630, LUL4, AT1G26773, AT3G47380, CHIA, AT5G59700, IPK2a, AT1G06135, AT1G57700, AT2G42060, AT1G59740, AT3G49410, AMT1;1,
AT3G61200, AT3G49400, AT1G78530, STT3A, ACLA-3, ATL15, AT3G53080, DAF1, AT5G45670, AT3G47670, AT3G13175

Transcription factor gene: AT4G01250
Family: WRKY
Product: WRKY family transcription factor
